A KEGG organism pathway
Organism: Salinimicrobium sp. 3283s (Prokaryotes > Bacteria > Bacteroidota > Salinimicrobium)
The steps and any description are KEGG's general ones. This genome's genes are matched to them by orthology.
Only part of this genome's gene assignments is listed here.

## Reaction sequence 1 (genes listed for only part of it)
1) 2-Oxoglutarate + Enzyme N6-(lipoyl)lysine => [Dihydrolipoyllysine-residue succinyltransferase] S-succinyldihydrolipoyllysine. Reaction R00621 then R03316 or R01700.
2) [Dihydrolipoyllysine-residue succinyltransferase] S-succinyldihydrolipoyllysine <=> Succinyl-CoA + Enzyme N6-(dihydrolipoyl)lysine. Reaction R02570.
3) Enzyme N6-(dihydrolipoyl)lysine <=> Enzyme N6-(lipoyl)lysine. Enzyme N6-(dihydrolipoyl)lysine + NAD+ <=> Enzyme N6-(lipoyl)lysine + NADH + H+ (R07618, EC 1.8.1.4). Catalysed by dihydrolipoyl dehydrogenase: lpdA (VS868_00895), lpdA (VS868_02030), lpdA (VS868_06290).
4) Succinyl-CoA <=> Succinate. ATP + Succinate + CoA <=> ADP + Orthophosphate + Succinyl-CoA (R00405, EC 6.2.1.5). Catalysed by succinyl-CoA synthetase alpha subunit: sucD (VS868_14665); succinyl-CoA synthetase beta subunit: sucC (VS868_13270).
5) Succinate <=> Fumarate. Quinone + Succinate <=> Hydroquinone + Fumarate (R02164, EC 1.3.5.1). Catalysed by succinate dehydrogenase cytochrome b subunit: VS868_05860, VS868_07955.
6) Fumarate <=> (S)-Malate. (S)-Malate <=> Fumarate + H2O (R01082, EC 4.2.1.2). Catalysed by fumarate hydratase, class II: fumC (VS868_01630).
7) (S)-Malate <=> Oxaloacetate. (S)-Malate + NAD+ <=> Oxaloacetate + NADH + H+ (R00342, EC 1.1.1.37). Catalysed by malate dehydrogenase: mdh (VS868_10420).

## Further reactions
Pyruvate + Thiamin diphosphate => 2-(alpha-Hydroxyethyl)thiamine diphosphate. Pyruvate + Thiamin diphosphate <=> 2-(alpha-Hydroxyethyl)thiamine diphosphate + CO2 (R00014, EC 1.2.4.1). Catalysed by pyruvate dehydrogenase E1 component subunit alpha: pdhA (VS868_09915).
2-(alpha-Hydroxyethyl)thiamine diphosphate + Enzyme N6-(lipoyl)lysine <=> [Dihydrolipoyllysine-residue acetyltransferase] S-acetyldihydrolipoyllysine + Thiamin diphosphate (R03270, EC 1.2.4.1). Catalysed by pyruvate dehydrogenase E1 component subunit alpha: pdhA.
[Dihydrolipoyllysine-residue acetyltransferase] S-acetyldihydrolipoyllysine <=> Acetyl-CoA + Enzyme N6-(dihydrolipoyl)lysine. Acetyl-CoA + Enzyme N6-(dihydrolipoyl)lysine <=> CoA + [Dihydrolipoyllysine-residue acetyltransferase] S-acetyldihydrolipoyllysine (R02569, EC 2.3.1.12). Catalysed by pyruvate dehydrogenase E2 component (dihydrolipoyllysine-residue acetyltransferase): VS868_09920.
Oxaloacetate => Phosphoenolpyruvate. ATP + Oxaloacetate <=> ADP + Phosphoenolpyruvate + CO2 (R00341, EC 4.1.1.49). Catalysed by phosphoenolpyruvate carboxykinase (ATP): pckA (VS868_05425), pckA (VS868_07940).

The pathway described above: Citrate cycle (TCA cycle) - Salinimicrobium sp. 3283s
KEGG pathway sazs00020
Class: Metabolism > Carbohydrate metabolism

The citrate cycle (TCA cycle, Krebs cycle) is an important aerobic pathway for the final steps of the oxidation of carbohydrates and fatty acids. The cycle starts with acetyl-CoA, the activated form of acetate, derived from glycolysis and pyruvate oxidation for carbohydrates and from beta oxidation of fatty acids. The two-carbon acetyl group in acetyl-CoA is transferred to the four-carbon compound of oxaloacetate to form the six-carbon compound of citrate. In a series of reactions two carbons in citrate are oxidized to CO2 and the reaction pathway supplies NADH for use in the oxidative phosphorylation and other metabolic processes. The pathway also supplies important precursor metabolites including 2-oxoglutarate. At the end of the cycle the remaining four-carbon part is transformed back to oxaloacetate. According to the genome sequence data, many organisms seem to lack genes for the full cycle, but contain genes for specific segments.

## Modules complete in this genome
Citrate cycle, second carbon oxidation, 2-oxoglutarate => oxaloacetate (M00011)
Gluconeogenesis, oxaloacetate => fructose-6P (M00003)
